RNA polymerase in Ciceribacter thiooxidans F43B

Genome GCF_014126615.1 (Alphaproteobacteria); 5 of 16 orthologous groups present.

- RpoA, DNA-directed RNA polymerase, alpha subunit/40 kD subunit (COG0202): H4I97_RS09175 (WP_112684649.1, 336 aa)
- RpoC, DNA-directed RNA polymerase, beta' subunit/160 kD subunit (COG0086): H4I97_RS09335 (WP_182304385.1, 1404 aa)
- RpoD, DNA-directed RNA polymerase, sigma subunit (sigma70/sigma32) (COG0568): H4I97_RS03510 (WP_182306563.1, 300 aa), H4I97_RS04890 (WP_182306804.1, 680 aa), H4I97_RS17785 (WP_182307707.1, 291 aa)
- RpoE, DNA-directed RNA polymerase specialized sigma subunit, sigma24 family (COG1595): H4I97_RS01765 (WP_182306249.1, 198 aa), H4I97_RS02080 (WP_182306306.1, 264 aa), H4I97_RS02105 (WP_129334242.1, 188 aa), H4I97_RS05610 (WP_182306935.1, 184 aa), H4I97_RS10625 (WP_182304597.1, 285 aa), H4I97_RS19485 (WP_182308504.1, 198 aa), H4I97_RS21835 (WP_182307819.1, 229 aa), H4I97_RS23225 (WP_244658841.1, 173 aa), H4I97_RS23530 (WP_182308107.1, 188 aa)
- RpoZ, DNA-directed RNA polymerase, subunit K/omega (COG1758): H4I97_RS10940 (WP_182304666.1, 131 aa)
Not found in this genome: RpoB (COG0085), RpoE (COG3343), RpoEps (COG5503), RpoF (COG1460), RpoN (COG1508), FliA (COG1191), RPB5 (COG2012), RPB7 (COG1095), RPB9 (COG1594), RPB11 (COG1761), RPC10 (COG1996)
